Organism: Tarenaya hassleriana
Source: MapMan bin assignment (PLAZA 5.0)

Genes assigned to this bin (1):
- THA.LOC104803608

MapMan bin: Protein translocation > chloroplast > inner envelope TIC translocation system > redox regulon complex > component Tic55
Identifier: 23.1.3.5.2
Parent bin: Protein translocation > chloroplast > inner envelope TIC translocation system > redox regulon complex
